AGORA2 Eubacterium infirmum F0142: Vitamin B12 metabolism
Organism: Eubacterium infirmum F0142
23 reactions and 12 genes.

- ATP + Cobinamide + H+ <=> Adenosyl cobinamide + triphosphate(5-) in the cytosol. Cobinamide adenyltransferase (EC 2.5.1.17), encoded by HMPREF0380_RS01265.
- Adenosyl cobinamide + ATP => Adenosyl cobinamide phosphate + ADP + H+ in the cytosol. Adenosyl cobinamide kinase (EC 2.7.1.156), no gene assigned.
- Adenosyl cobinamide phosphate + GTP + H+ => Adenosine-GDP-cobinamide + Diphosphate in the cytosol. Adenosyl cobinamide phosphate guanyltransferase (EC 2.7.1.156), no gene assigned.
- Adenosine-GDP-cobinamide + N1-(alpha-D-ribosyl)-5,6-dimethylbenzimidazole => Adenosylcobalamin + GMP + H+ in the cytosol. Adenosylcobalamin 5-phosphate synthase (EC 3.1.3.73), encoded by HMPREF0380_RS01820.
- cobalt-precorrin 8 <=> Cobyrinate in the cytosol. precorrin-8X methylmutase (EC 5.4.1.2), encoded by HMPREF0380_RS00895.
- 2 S-Adenosyl-L-methionine + Coproporphyrinogen III => 2 CO2 + 2 5-Deoxyadenosine + 2 L-methionine + Protoporphyrinogen IX in the cytosol. Oxygen Independent coproporphyrinogen-III oxidase (EC 1.3.99.22), no gene assigned.
- ATP + Cob(I)yrinate a,c diamide + H+ => Adenosyl cobyrinate diamide + triphosphate(5-) in the cytosol. cob(I)yrinic acid a,c-diamide adenosyltransferase (EC 2.5.1.17), encoded by HMPREF0380_RS01265.
- Adenosyl cobyrinate diamide + 4 ATP + 4 L-glutamine + 4 H2O => adenosyl-cobyric acid + 4 ADP + 4 L-glutamate + 4 H+ + 4 phosphate in the cytosol. adenosylcobyric acid synthase (glutamine-hydrolysing) (EC 6.3.5.10), encoded by HMPREF0380_RS00900.
- adenosyl-cobyric acid + 1-Aminopropan-2-ol + ATP => Adenosyl cobinamide + ADP + H+ + phosphate in the cytosol. adenosylcobinamide-phosphate synthase (EC 6.3.1.10), encoded by HMPREF0380_RS00910.
- adenosyl-cobyric acid + D-1-Aminopropan-2-ol O-phosphate + ATP => Adenosyl cobinamide phosphate + ADP + H+ + phosphate in the cytosol. adenosylcobinamide-phosphate synthase (EC 6.3.1.10), encoded by HMPREF0380_RS00910.
- S-Adenosyl-L-methionine + Precorrin 3B => S-Adenosyl-L-homocysteine + 3 H+ + Precorrin 4 in the cytosol. precorrin-3B C17-methyltransferase (EC 2.1.1.131), encoded by HMPREF0380_RS00930.
- S-Adenosyl-L-methionine + Precorrin 1 <=> S-Adenosyl-L-homocysteine + dihydrosirohydrochlorin in the cytosol. S adenosyl L methionine precorrin 1 C methyltransferase, encoded by HMPREF0380_RS01240.
- S-Adenosyl-L-methionine + Uroporphyrinogen III <=> S-Adenosyl-L-homocysteine + H+ + Precorrin 1 in the cytosol. S adenosyl L methionine uroporphyrinogen III C methyltransferase, encoded by HMPREF0380_RS01240.
- S-Adenosyl-L-methionine + dihydrosirohydrochlorin => S-Adenosyl-L-homocysteine + H+ + Precorrin 3 A in the cytosol. precorrin-2 C20-methyltransferase (EC 2.1.1.130), encoded by HMPREF0380_RS01235.
- S-Adenosyl-L-methionine + Precorrin 4 => S-Adenosyl-L-homocysteine + H+ + Precorrin 5 in the cytosol. precorrin-4 C11-methyltransferase (EC 2.1.1.133), encoded by HMPREF0380_RS00940.
- H+ + Precorrin 8 => Hydrogenobyrinate in the cytosol. precorrin-8X methylmutase (EC 5.4.1.2), encoded by HMPREF0380_RS00895.
- N1-(5-Phospho-alpha-D-ribosyl)-5,6-dimethylbenzimidazole + H2O => phosphate + N1-(alpha-D-ribosyl)-5,6-dimethylbenzimidazole in the cytosol. alpha-ribazole 5-phosphate phosphatase (EC 3.1.3.-), no gene assigned.
- Co2+ + sirohydrochlorin => cobalt-precorrin 2 + H+ in the cytosol. sirohydrochlorin cobaltochelatase, irreversible (EC 4.99.1.3), encoded by HMPREF0380_RS00955 or HMPREF0380_RS01215.
- S-Adenosyl-L-methionine + cobalt-precorrin 2 => S-Adenosyl-L-homocysteine + cobalt-precorrin 3 + H+ in the cytosol. precorrin-2 C20-methyltransferase (EC 2.1.1.130), encoded by HMPREF0380_RS01235.
- S-Adenosyl-L-methionine + cobalt-precorrin 3 => S-Adenosyl-L-homocysteine + cobalt-precorrin 4 in the cytosol. precorrin-3B C17-methyltransferase (EC 2.1.1.131), encoded by HMPREF0380_RS00930.
- S-Adenosyl-L-methionine + cobalt-precorrin 4 => S-Adenosyl-L-homocysteine + cobalt-precorrin 5 + H+ in the cytosol. precorrin-4 C11-methyltransferase (EC 2.1.1.133), encoded by HMPREF0380_RS00940.
- Fe2+ + sirohydrochlorin => 3 H+ + Siroheme in the cytosol. sirohydrochlorin ferrochelatase (EC 2.1.1.107, 1.3.1.76, 4.99.1.4), encoded by HMPREF0380_RS01215 or HMPREF0380_RS00955.
- H+ + L-Threonine O-3-phosphate => D-1-Aminopropan-2-ol O-phosphate + CO2 in the cytosol. threonine-phosphate decarboxylase (EC 4.1.1.81), encoded by HMPREF0380_RS00905.

Genes: HMPREF0380_RS00910, HMPREF0380_RS00900, HMPREF0380_RS01820, HMPREF0380_RS01265, HMPREF0380_RS01235, HMPREF0380_RS00930, HMPREF0380_RS00940, HMPREF0380_RS00895, HMPREF0380_RS01240, HMPREF0380_RS00955, HMPREF0380_RS01215, HMPREF0380_RS00905